uncultured Sphingopyxis sp. isolate UC10
========================================

Carbohydrate-active enzymes of this genome, by CAZy family (locus or protein name [GenBank protein]).
Taxonomy ID: 310581
Lineage: cellular organisms; Bacteria; Pseudomonadati; Pseudomonadota; Alphaproteobacteria; Sphingomonadales; Sphingopyxidaceae; Sphingopyxis; environmental samples
Glycoside Hydrolases (GH) in 46 proteins; GlycosylTransferases (GT) in 31 proteins; Polysaccharide Lyases (PL) in 7 proteins; Carbohydrate Esterases (CE) in 2 proteins; Carbohydrate-Binding Modules (CBM) in 2 proteins

GH1
  SPPYR_0984 (BglA) [SBV32104.1]
GH2
  SPPYR_0453 [SBV31573.1]
  SPPYR_2907 [SBV34027.1]
GH3
  SPPYR_0980 (BglX) [SBV32100.1]
  SPPYR_2276 [SBV33396.1]
  SPPYR_1800 [SBV32920.1]
  SPPYR_3386 [SBV34501.1]
GH5
  SPPYR_0451 [SBV31571.1]
GH5+CBM6
  SPPYR_1367 [SBV32487.1]
GH13
  SPPYR_0416 [SBV31536.1]
  SPPYR_0417 (AglA) [SBV31537.1]
GH15
  SPPYR_0458 [SBV31578.1]
GH16
  SPPYR_2279 [SBV33399.1]
GH18
  SPPYR_0962 [SBV32082.1]
GH20
  SPPYR_0963 (NaG) [SBV32083.1]
GH23
  SPPYR_1162 [SBV32282.1]
  SPPYR_1844 [SBV32964.1]
  SPPYR_1031 [SBV32151.1]
  SPPYR_1483 [SBV32603.1]
  SPPYR_3567 [SBV34682.1]
  SPPYR_0737 [SBV31857.1]
GH25
  SPPYR_1370 [SBV32490.1]
GH27
  SPPYR_0566 [SBV31686.1]
GH43
  SPPYR_2905 [SBV34025.1]
  SPPYR_0444 [SBV31564.1]
  SPPYR_0432 [SBV31552.1]
  SPPYR_0558 [SBV31678.1]
  SPPYR_0450 [SBV31570.1]
GH43+CBM91
  SPPYR_3513 [SBV34628.1]
GH92
  SPPYR_2904 [SBV34024.1]
  SPPYR_2902 [SBV34022.1]
  SPPYR_2908 [SBV34028.1]
  SPPYR_2900 [SBV34020.1]
GH97
  SPPYR_0418 [SBV31538.1]
  SPPYR_2882 [SBV34002.1]
GH102
  SPPYR_3354 [SBV34469.1]
GH103
  SPPYR_1922 [SBV33042.1]
GH105
  SPPYR_3577 [SBV34692.1]
GH108
  SPPYR_1045 [SBV32165.1]
GH125
  SPPYR_2903 (MuG) [SBV34023.1]
GH130
  SPPYR_2945 [SBV34065.1]
  SPPYR_1291 [SBV32411.1]
  SPPYR_2958 [SBV34078.1]
GH144
  SPPYR_0982 [SBV32102.1]
GH146
  SPPYR_0555 [SBV31675.1]
GH171
  SPPYR_0474 [SBV31594.1]
GT2
  SPPYR_0593 [SBV31713.1]
  SPPYR_3913 [SBV35028.1]
  SPPYR_3011 [SBV34131.1]
  SPPYR_3399 [SBV34514.1]
  SPPYR_3010 [SBV34130.1]
GT4
  SPPYR_3002 [SBV34122.1]
  SPPYR_1290 [SBV32410.1]
  SPPYR_1298 (fragment) [SBV32418.1]
  SPPYR_3005 [SBV34125.1]
  SPPYR_2946 [SBV34066.1]
  SPPYR_1646 [SBV32766.1]
  SPPYR_0597 [SBV31717.1]
  SPPYR_2794 [SBV33914.1]
  SPPYR_0587 [SBV31707.1]
  SPPYR_1381 [SBV32501.1]
  SPPYR_1657 (WbpH) [SBV32777.1]
  SPPYR_0874 [SBV31994.1]
  SPPYR_1053 [SBV32173.1]
  SPPYR_2605 [SBV33725.1]
GT20
  SPPYR_0457 (OtsA) [SBV31577.1]
GT25
  SPPYR_3012 [SBV34132.1]
GT28
  SPPYR_0911 (MurG) [SBV32031.1]
GT51
  SPPYR_1017 (MtgA) [SBV32137.1]
  SPPYR_3905 (MrcA) [SBV35020.1]
  SPPYR_2369 [SBV33489.1]
  SPPYR_3718 [SBV34833.1]
  SPPYR_3439 [SBV34554.1]
GT119
  SPPYR_1539 (MrdB) [SBV32659.1]
  SPPYR_0910 [SBV32030.1]
GT121
  SPPYR_2796 [SBV33916.1]
GT133
  SPPYR_1655 [SBV32775.1]
PL1
  SPPYR_3515 [SBV34630.1]
PL6
  SPPYR_0942 [SBV32062.1]
PL17
  SPPYR_0943 [SBV32063.1]
PL29
  SPPYR_3523 [SBV34638.1]
PL38
  SPPYR_3579 [SBV34694.1]
  SPPYR_3580 [SBV34695.1]
PLnc
  SPPYR_3188 [SBV34308.1]
CE9
  SPPYR_0954 [SBV32074.1]
CE12
  SPPYR_0946 [SBV32066.1]